Glycolysis/gluconeogenesis in Hafnia alvei ERR2221402
Subsystem of AGORA2 Hafnia alvei ERR2221402, a genome-scale metabolic model of Hafnia alvei ERR2221402, version 2.01. It holds 32 reactions and 39 genes.
Reactions are grouped by the subsystem they have in other AGORA2 strains.

1. 6-phospho-beta-glucosidase (6PHBG), EC 3.2.1.86
   Water + Salicin 6-phosphate => 2-(Hydroxymethyl)phenol + D-Glucose 6-phosphate  (cytoplasm)
   Genes: ERR2221402.contigs.RAST.CDS.2974 or ERR2221402.contigs.RAST.CDS.2095
   MetaNetX MNXR68225

2. alpha-D-Glucose 6-phosphate ketol-isomerase (G6PI), EC 5.3.1.9
   D-Glucose 6-phosphate <=> beta-D-glucose 6-phosphate  (cytoplasm)
   Genes: ERR2221402.contigs.RAST.CDS.1154
   MetaNetX MNXR69084

3. beta-D-Glucose 6-phosphate ketol-isomerase (G6PI3), EC 5.3.1.9
   beta-D-glucose 6-phosphate <=> D-Fructose 6-phosphate  (cytoplasm)
   Genes: ERR2221402.contigs.RAST.CDS.1154
   MetaNetX MNXR82946

4. Phosphofructokinase (PFK), EC 2.7.1.11
   ATP + D-Fructose 6-phosphate => ADP + D-Fructose 1,6-bisphosphate + proton  (cytoplasm)
   Genes: ERR2221402.contigs.RAST.CDS.1421 or ERR2221402.contigs.RAST.CDS.593
   MetaNetX MNXR102507

5. Fructose-Bisphosphate Aldolase (FBA), EC 4.1.2.13
   D-Fructose 1,6-bisphosphate <=> Dihydroxyacetone phosphate + Glyceraldehyde 3-phosphate  (cytoplasm)
   Genes: ERR2221402.contigs.RAST.CDS.4023 or ERR2221402.contigs.RAST.CDS.1095 or ERR2221402.contigs.RAST.CDS.2319
   Rhea 14732; KEGG R01068; MetaNetX MNXR99459

6. Triose-Phosphate Isomerase (TPI), EC 5.3.1.1
   Dihydroxyacetone phosphate <=> Glyceraldehyde 3-phosphate  (cytoplasm)
   Genes: ERR2221402.contigs.RAST.CDS.591
   KEGG R01015; MetaNetX MNXR104918

7. Glyceraldehyde-3-Phosphate Dehydrogenase (GAPD), EC 1.2.1.12, 1.2.1.59
   Glyceraldehyde 3-phosphate + Nicotinamide adenine dinucleotide + hydrogenphosphate <=> 3-Phospho-D-glyceroyl phosphate + proton + Nicotinamide adenine dinucleotide - reduced  (cytoplasm)
   Genes: ERR2221402.contigs.RAST.CDS.2356
   Rhea 10303; KEGG R01061; MetaNetX MNXR100040

8. Acylphosphatase (ACYP), EC 3.6.1.7
   3-Phospho-D-glyceroyl phosphate + Water => 3-Phospho-D-glycerate + proton + hydrogenphosphate  (cytoplasm)
   Genes: ERR2221402.contigs.RAST.CDS.1999
   KEGG R01515; MetaNetX MNXR95410

9. Phosphoglycerate Kinase (PGK), EC 2.7.2.3
   3-Phospho-D-glycerate + ATP <=> 3-Phospho-D-glyceroyl phosphate + ADP  (cytoplasm)
   Genes: ERR2221402.contigs.RAST.CDS.4022
   Rhea 14804; KEGG R01512; MetaNetX MNXR102538

10. Phosphoglycerate Mutase (PGM), EC 5.4.2.1, 5.4.2.11, 5.4.2.12
   D-Glycerate 2-phosphate <=> 3-Phospho-D-glycerate  (cytoplasm)
   Genes: ERR2221402.contigs.RAST.CDS.3640 or ERR2221402.contigs.RAST.CDS.2708 or ERR2221402.contigs.RAST.CDS.606
   Rhea 15904; KEGG R01518; MetaNetX MNXR102547

11. Fructose-Bisphosphatase (FBP), EC 3.1.3.11
   D-Fructose 1,6-bisphosphate + Water => D-Fructose 6-phosphate + hydrogenphosphate  (cytoplasm)
   Genes: ERR2221402.contigs.RAST.CDS.585 or ERR2221402.contigs.RAST.CDS.3794
   MetaNetX MNXR99465

12. Glucose-6-Phosphate Isomerase (PGI), EC 5.3.1.9
   D-Glucose 6-phosphate <=> D-Fructose 6-phosphate  (cytoplasm)
   Genes: ERR2221402.contigs.RAST.CDS.1154
   MetaNetX MNXR102535

13. Phosphoglucomutase (PGMT), EC 5.4.2.2, 5.4.2.5, 5.4.2.8
   D-Glucose 1-phosphate <=> D-Glucose 6-phosphate  (cytoplasm)
   Genes: ERR2221402.contigs.RAST.CDS.3588
   KEGG R08639; MetaNetX MNXR102548

14. Salicin 6 phosphate glucohydrolase (6PHBG2), EC 3.2.1.86
   Water + Salicin 6-phosphate => 2-(Hydroxymethyl)phenol + beta-D-glucose 6-phosphate  (cytoplasm)
   Genes: ERR2221402.contigs.RAST.CDS.2095 or ERR2221402.contigs.RAST.CDS.2974
   MetaNetX MNXR54928

15. Arbutin 6-phosphate glucohydrolase (AB6PGH), EC 3.2.1.86
   Arbutin 6-phosphate + Water => D-Glucose 6-phosphate + Hydroquinone  (cytoplasm)
   Genes: ERR2221402.contigs.RAST.CDS.2974 or ERR2221402.contigs.RAST.CDS.2095
   MetaNetX MNXR80352

16. Arbutin 6-phosphate glucohydrolase (AB6PGH2), EC 3.2.1.86
   Arbutin 6-phosphate + Water => beta-D-glucose 6-phosphate + Hydroquinone  (cytoplasm)
   Genes: ERR2221402.contigs.RAST.CDS.2974 or ERR2221402.contigs.RAST.CDS.2095
   MetaNetX MNXR79708

17. Acetyl Coenzyme A Synthetase (ACS), EC 6.2.1.1
   Acetate + ATP + Coenzyme A => Acetyl-CoA + AMP + Diphosphate  (cytoplasm)
   Genes: ERR2221402.contigs.RAST.CDS.1186
   Rhea 23179; KEGG R00235; MetaNetX MNXR95413

18. pyruvate dehydrogenase (dihydrolipoamide) reversible (PDHbr), EC 2.3.1.12
   S-Acetyldihydrolipoamide + Coenzyme A <=> Acetyl-CoA + dihydrolipoamide  (cytoplasm)
   Genes: ERR2221402.contigs.RAST.CDS.837
   MetaNetX MNXR55828

19. pyruvate dehydrogenase (dihydrolipoamide dehydrogenase) (PDHc), EC 1.8.1.4
   dihydrolipoamide + Nicotinamide adenine dinucleotide => proton + lipoamide + Nicotinamide adenine dinucleotide - reduced  (cytoplasm)
   Genes: ERR2221402.contigs.RAST.CDS.565 or ERR2221402.contigs.RAST.CDS.836
   MetaNetX MNXR55548

20. alcohol dehydrogenase (ethanol) (ALCD2x), EC 1.1.1.1, 1.1.1.71
   Ethanol + Nicotinamide adenine dinucleotide <=> Acetaldehyde + proton + Nicotinamide adenine dinucleotide - reduced  (cytoplasm)
   Genes: ERR2221402.contigs.RAST.CDS.2334 or ERR2221402.contigs.RAST.CDS.3085 or ERR2221402.contigs.RAST.CDS.3079 or ERR2221402.contigs.RAST.CDS.733 or ERR2221402.contigs.RAST.CDS.3119
   Rhea 25293; KEGG R00754; MetaNetX MNXR95725

21. Thiamin diphosphate carboxylase (THMPPC)
   Acetaldehyde + Thiamine diphosphate <=> Hydroxy ethyl Thiamin diphosphate  (cytoplasm)
   Genes: ERR2221402.contigs.RAST.CDS.1751
   MetaNetX MNXR73687

22. 6-phospho-beta-glucosidase (BGLA1), EC 3.2.1.86
   6-Phospho-beta-D-glucosyl-(1,4)-D-glucose + Water => D-Glucose 6-phosphate + D-glucose  (cytoplasm)
   Genes: ERR2221402.contigs.RAST.CDS.2095 or ERR2221402.contigs.RAST.CDS.2974
   MetaNetX MNXR93692

23. aldose 1-epimerase (glucose), reversible (GALM1r), EC 5.1.3.3
   beta D-glucose <=> D-glucose  (cytoplasm)
   Genes: ERR2221402.contigs.RAST.CDS.3647 or ERR2221402.contigs.RAST.CDS.1094
   MetaNetX MNXR93728

24. Hexokinase (D-Glucose:ATP) (HEX1), EC 2.7.1.1, 2.7.1.2
   ATP + D-glucose => ADP + D-Glucose 6-phosphate + proton  (cytoplasm)
   Genes: ERR2221402.contigs.RAST.CDS.1755
   Rhea 17828; KEGG R00299; MetaNetX MNXR100612

25. Enolase (ENO), EC 4.2.1.11
   D-Glycerate 2-phosphate <=> Water + Phosphoenolpyruvate  (cytoplasm)
   Genes: ERR2221402.contigs.RAST.CDS.3463
   Rhea 10167; KEGG R00658; MetaNetX MNXR97932

26. Pyruvate Kinase (PYK), EC 2.7.1.40
   ADP + proton + Phosphoenolpyruvate => ATP + Pyruvate  (cytoplasm)
   Genes: ERR2221402.contigs.RAST.CDS.2282 or ERR2221402.contigs.RAST.CDS.4210
   Rhea 18160; KEGG R00200; MetaNetX MNXR103371

27. L-Lactate Dehydrogenase (LDH_L), EC 1.1.1.27
   L-lactate + Nicotinamide adenine dinucleotide <=> proton + Nicotinamide adenine dinucleotide - reduced + Pyruvate  (cytoplasm)
   Genes: ERR2221402.contigs.RAST.CDS.3518
   Rhea 23447; KEGG R00703; MetaNetX MNXR101040

28. phosphoenolpyruvate synthase (PPS), EC 2.7.9.2
   ATP + Water + Pyruvate => AMP + 2 proton + Phosphoenolpyruvate + hydrogenphosphate  (cytoplasm)
   Genes: ERR2221402.contigs.RAST.CDS.4397 or ERR2221402.contigs.RAST.CDS.505
   MetaNetX MNXR4414

29. fructose-1-phosphate kinase (FRUK), EC 2.7.1.56
   ATP + D-Fructose 1-phosphate => ADP + D-Fructose 1,6-bisphosphate + proton  (cytoplasm)
   Genes: ERR2221402.contigs.RAST.CDS.159 and unknown gene
   MetaNetX MNXR2301

30. glucose-1-phosphate adenylyltransferase (GLGC), EC 2.7.7.27
   ATP + D-Glucose 1-phosphate + proton => ADP alpha-D-glucoside(2-) + Diphosphate  (cytoplasm)
   Genes: unknown gene and ERR2221402.contigs.RAST.CDS.277
   MetaNetX MNXR33815

31. ATPD-glucose 6-phosphotransferase (HEXb), EC 2.7.1.1
   ATP + beta D-glucose => ADP + beta-D-glucose 6-phosphate + proton  (cytoplasm)
   Genes: ERR2221402.contigs.RAST.CDS.1755
   MetaNetX MNXR5673

32. Phosphofructokinase (PFK_2), EC 2.7.1.11
   ATP + D-Tagatose 6-phosphate => ADP + proton + D-Tagatose 1,6-biphosphate  (cytoplasm)
   Genes: (ERR2221402.contigs.RAST.CDS.159 and unknown gene) or ERR2221402.contigs.RAST.CDS.593
   MetaNetX MNXR4173